Tricarboxylic acid cycle in Thioalkalivibrio halophilus

Class: Carbohydrate metabolism. Proteins placed by automatic annotation (unreviewed entries).

Sub-pathway: isocitrate from oxaloacetate
Step 1 of 2: citrate synthase (unknown stereospecificity) (EC 2.3.3.16); citrate (Si)-synthase (EC 2.3.3.1). Genes: B1A74_10835 (A0A1V2ZWP5)
  oxaloacetate + acetyl-CoA + H2O = citrate + CoA + H(+) [RHEA:16845]
Step 2 of 2: aconitate hydratase (EC 4.2.1.3). Genes: B1A74_03620 (A0A1V3A1I0)
  citrate = D-threo-isocitrate [RHEA:10336]

Sub-pathway: succinate from succinyl-CoA (ligase route)
Step 1 of 1: succinate--CoA ligase (ADP-forming) (EC 6.2.1.5); succinate--CoA ligase (GDP-forming) (EC 6.2.1.4). Genes: sucD (B1A74_11185, A0A1V2ZWF3), sucC (B1A74_11180, A0A1V2ZWR2)
  succinate + ATP + CoA = succinyl-CoA + ADP + phosphate [RHEA:17661]
  GTP + succinate + CoA = succinyl-CoA + GDP + phosphate [RHEA:22120]

Sub-pathway: fumarate from succinate (eukaryal route)
Step 1 of 1: succinate dehydrogenase (EC 1.3.5.1). Genes: B1A74_04805 (A0A1V2ZZS5)
  a quinone + succinate = fumarate + a quinol [RHEA:40523]

Sub-pathway: (S)-malate from fumarate
Step 1 of 1: fumarate hydratase (EC 4.2.1.2). Genes: aspA (B1A74_03600, A0A1V3A0T1)
  (S)-malate = fumarate + H2O [RHEA:12460]

Not placed at a step:
Other members. Genes: B1A74_04810 (A0A1V2ZZV0)
